Protein modification > phosphorylation > protein kinase (ULK)
Trifolium pratense, MapMan bin assignment (PLAZA 5.0)

Identifier: 18.4.17
Parent bin: Protein modification > phosphorylation

Genes assigned to this bin (5):
- TPR.G1487
- TPR.G18715
- TPR.G19134
- TPR.G30271
- TPR.G32523
